tRNA modification in Mesoplasma florum W37

Genome GCF_000479355.1 (Mycoplasmota); 24 of 67 orthologous groups present.

- DusA, tRNA-dihydrouridine synthase (COG0042; EC 1.3.1.91): MFLW37_RS00130 (WP_023025306.1, 325 aa)
  (1) 5,6-dihydrouridine(20) in tRNA + NADP(+) = uridine(20) in tRNA + NADPH + H(+). (2) 5,6-dihydrouridine(20) in tRNA + NAD(+) = uridine(20) in tRNA + NADH + H(+)
- TsaB, tRNA A37 threonylcarbamoyladenosine modification protein TsaB (COG1214): MFLW37_RS02715 (WP_023025965.1, 188 aa)
- TsaC, tRNA A37 threonylcarbamoyladenosine synthetase subunit TsaC/SUA5/YrdC (COG0009; EC 2.7.7.87): MFLW37_RS03520 (WP_023026193.1, 168 aa)
  L-threonine + hydrogencarbonate + ATP = L-threonylcarbamoyladenylate + diphosphate + H2O
- TsaD, tRNA A37 threonylcarbamoyltransferase TsaD (COG0533; EC 2.3.1.234): MFLW37_RS02665 (WP_023025955.1, 317 aa)
  L-threonylcarbamoyladenylate + adenosine(37) in tRNA = N(6)-L-threonylcarbamoyladenosine(37) in tRNA + AMP + H(+)
- TsaE, tRNA A37 threonylcarbamoyladenosine biosynthesis protein TsaE (COG0802): MFLW37_RS02720 (WP_023025966.1, 139 aa)
- TrmB, tRNA G46 N7-methylase TrmB (COG0220; EC 2.1.1.33): MFLW37_RS01165 (WP_023025554.1, 223 aa)
  guanosine(46) in tRNA + S-adenosyl-L-methionine = N(7)-methylguanosine(46) in tRNA + S-adenosyl-L-homocysteine
- TrmD, tRNA G37 N-methylase TrmD (COG0336; EC 2.1.1.228): MFLW37_RS03065 (WP_011183438.1, 243 aa)
  guanosine(37) in tRNA + S-adenosyl-L-methionine = N(1)-methylguanosine(37) in tRNA + S-adenosyl-L-homocysteine + H(+)
- MnmA, tRNA U34 2-thiouridine synthase MnmA/TrmU, contains the PP-loop ATPase domain (COG0482; EC 2.8.1.13): MFLW37_RS02270 (WP_023025840.1, 374 aa)
  S-sulfanyl-L-cysteinyl-[protein] + uridine(34) in tRNA + AH2 + ATP = 2-thiouridine(34) in tRNA + L-cysteinyl-[protein] + A + AMP + diphosphate + H(+)
- MnmE, tRNA U34 5-carboxymethylaminomethyl modifying GTPase MnmE/TrmE (COG0486): MFLW37_RS00075 (WP_023025285.1, 452 aa)
- MnmG, tRNA U34 5-carboxymethylaminomethyl modifying enzyme MnmG/GidA (COG0445): MFLW37_RS03735 (WP_023026264.1, 626 aa)
- SpoU, tRNA G18 (ribose-2'-O)-methylase SpoU (COG0566; EC 2.1.1.34): MFLW37_RS00470 (WP_023025423.1, 242 aa), MFLW37_RS01385 (WP_023025619.1, 251 aa)
  guanosine(18) in tRNA + S-adenosyl-L-methionine = 2'-O-methylguanosine(18) in tRNA + S-adenosyl-L-homocysteine + H(+)
- TadA, tRNA(Arg) A34 adenosine deaminase TadA (COG0590; EC 3.5.4.33): MFLW37_RS03790 (WP_023026284.1, 142 aa)
  adenosine(34) in tRNA + H2O + H(+) = inosine(34) in tRNA + NH4(+)
- RluF, tRNA(Tyr)-35 pseudouridylate synthase RluF (COG1187): MFLW37_RS03115 (WP_023026074.1, 251 aa)
- TilS, tRNA(Ile)-lysidine synthase TilS/MesJ or tRNA-C32 2-thiocytidine synthase TtcA (COG0037; EC 6.3.4.19;EC 2.8.1.-): MFLW37_RS03760 (WP_023026276.1, 398 aa)
  cytidine(34) in tRNA(Ile2) + L-lysine + ATP = lysidine(34) in tRNA(Ile2) + AMP + diphosphate + H(+)
- Trm4, tRNA-C34 or C48 C5-methylase Trm4/Trm9 (COG0144; EC:2.1.1.229;EC 2.1.1.-): MFLW37_RS01055 (WP_023025526.1, 422 aa)
  5-(carboxymethyl)uridine(34) in tRNA + S-adenosyl-L-methionine = 5-(2-methoxy-2-oxoethyl)uridine(34) in tRNA + S-adenosyl-L-homocysteine
- TrmFO, Folate-dependent tRNA-U54 methylase TrmFO/GidA (COG1206; EC 2.1.1.74): MFLW37_RS01305 (WP_023025591.1, 442 aa), MFLW37_RS02955 (WP_023026019.1, 446 aa)
  (1) uridine(54) in tRNA + (6R)-5,10-methylene-5,6,7,8-tetrahydrofolate + NADH + H(+) = 5-methyluridine(54) in tRNA + (6S)-5,6,7,8-tetrahydrofolate + NAD(+). (2) uridine(54) in tRNA + (6R)-5,10-methylene-5,6,7,8-tetrahydrofolate + NADPH + H(+) = 5-methyluridine(54) in tRNA + (6S)-5,6,7,8-tetrahydrofolate + NADP(+)
- Dcm, tRNA-C38 C5-methylase DNMT2/TRDMT1 (COG0270; EC 2.1.1.204): MFLW37_RS01675 (WP_023025698.1, 375 aa), MFLW37_RS01680 (WP_023025699.1, 323 aa), MFLW37_RS01695 (WP_023025705.1, 351 aa)
  cytidine(38) in tRNA + S-adenosyl-L-methionine = 5-methylcytidine(38) in tRNA + S-adenosyl-L-homocysteine + H(+)
- CmoB, tRNA-U34 carboxymethyltransferase CmoB (COG0500; EC 2.5.1.-): MFLW37_RS00415 (WP_023025403.1, 247 aa)
- TapT, tRNA-U47 aminocarboxypropyltransferase TapT (COG1187; EC:2.5.1.25): MFLW37_RS03115 (WP_023026074.1, 251 aa)
  a uridine in tRNA + S-adenosyl-L-methionine = a 3-[(3S)-3-amino-3-carboxypropyl]uridine in tRNA + S-methyl-5'-thioadenosine + H(+)
- TrmK, tRNA-A22 N1-methylase (COG2384; EC 2.1.1.217): MFLW37_RS01450 (WP_023025638.1, 229 aa)
  adenosine(22) in tRNA + S-adenosyl-L-methionine = N(1)-methyladenosine(22) in tRNA + S-adenosyl-L-homocysteine + H(+)
- TrmL, tRNA(Leu) C34 or U34 (ribose-2'-O)-methylase TrmL, contains SPOUT domain (COG0219; EC 2.1.1.207): MFLW37_RS02040 (WP_011183273.1, 179 aa)
  (1) cytidine(34) in tRNA + S-adenosyl-L-methionine = 2'-O-methylcytidine(34) in tRNA + S-adenosyl-L-homocysteine + H(+). (2) 5-carboxymethylaminomethyluridine(34) in tRNA(Leu) + S-adenosyl-L-methionine = 5-carboxymethylaminomethyl-2'-O-methyluridine(34) in tRNA(Leu) + S-adenosyl-L-homocysteine + H(+)
- TrmN6, tRNA1(Val) A37 N6-methylase TrmN6 (COG4123; EC 2.1.1.223): MFLW37_RS03765 (WP_011183570.1, 240 aa)
  adenosine(37) in tRNA1(Val) + S-adenosyl-L-methionine = N(6)-methyladenosine(37) in tRNA1(Val) + S-adenosyl-L-homocysteine + H(+)
- TruA, tRNA-U38,U39,U40 pseudouridine synthase TruA (COG0101; EC 5.4.99.12): MFLW37_RS00805 (WP_023025486.1, 251 aa)
  uridine(38/39/40) in tRNA = pseudouridine(38/39/40) in tRNA
- TruB, tRNA-U55 pseudouridine synthase TruB (COG0130; EC 5.4.99.25): MFLW37_RS01505 (WP_023025648.1, 286 aa)
  uridine(55) in tRNA = pseudouridine(55) in tRNA
Not found in this genome: MiaA (COG0324), MiaB (COG0621), MiaE (COG4445), TcdA (COG1179), Bud32 (COG3642), Pcc1 (COG2892), Trm11 (COG1041), MnmC (COG4121), PcnB (COG0617), QueA (COG0809), QueC (COG0603), QueD (COG0720), QueE (COG0602), QueFC (COG0780), QueG (COG1600), CCA1 (COG1746), Cgi121 (COG1617), Gcd14 (COG2519), Pus10 (COG1258), SEN2 (COG1676), SelU (COG2603), Tan1 (COG1818), Tgt (COG0343), Thg1 (COG4021), TiaS (COG1571), TmcA (COG1444), TmcAL (COG1323), Trl1 (COG5324), Trm5 (COG2520), Trm7 (COG0293), TrmA (COG2265), TrmJ (COG0565), CmoM (COG2227), TrmO (COG1720), TrmR (COG4122), TrmY (COG1901), Trm1 (COG1867), Trm10 (COG2419), Trm14 (COG0116), TruD (COG0585), Tyw1 (COG0731), Tyw3 (COG1590),  (COG2117)
